A KEGG organism pathway
Organism: Puma concolor (puma) (Eukaryotes > Animals > Mammals > Carnivora)
Projected from a reference pathway through KEGG orthologs, so not all of it need apply to this organism.

Genes
SKP1 (112861435): S-phase kinase-associated protein 1 [K03094]
CSNK2B (112853642): casein kinase II subunit beta [K03115]
MAX (112856021): protein max isoform X1 [K04453]
CREBBP (112853175): CREB-binding protein [K04498; EC 2.3.1.48]
EP300 (112863262): histone acetyltransferase p300 [K04498; EC 2.3.1.48]
TFDP1 (112860290): transcription factor Dp-1 [K04683]
HDAC2 (112862527): histone deacetylase 2 [K06067; EC 3.5.1.98]
HDAC1 (112868534): histone deacetylase 1 isoform X1 [K06067; EC 3.5.1.98]
UBE2D1 (112854458): ubiquitin-conjugating enzyme E2 D1 isoform X1 [K06689; EC 2.3.2.23]
UBE2D3 (112858368): ubiquitin-conjugating enzyme E2 D3 isoform X1 [K06689; EC 2.3.2.23]
UBE2D2 (112860925): ubiquitin-conjugating enzyme E2 D2 [K06689; EC 2.3.2.23]
BAP1 (112852663): ubiquitin carboxyl-terminal hydrolase BAP1 [K08588; EC 3.4.19.12]
YY2 (112871652): transcription factor YY2 [K09201]
E2F6 (112864205): transcription factor E2F6 [K09390]
FOXK1 (112859974): forkhead box protein K1 [K09404]
FOXK2 (112864635): forkhead box protein K2 [K09404]
OGT (112870835): UDP-N-acetylglucosamine--peptide N-acetylglucosaminyltransferase 110 kDa subunit isoform X1 [K09667; EC 2.4.1.255]
KDM2A (112852035): lysine-specific demethylase 2A [K10276; EC 1.14.11.27]
KDM2B (112870128): lysine-specific demethylase 2B [K10276; EC 1.14.11.27]
RNF2 (112857751): E3 ubiquitin-protein ligase RNF1/2 [K10695; EC 2.3.2.27]
RING1 (112862857): E3 ubiquitin-protein ligase RNF1/2 [K10695; EC 2.3.2.27]
RBBP4 (112871981): histone-binding protein RBBP4 [K10752]
EZH2 (112866486): [histone H3]-lysine27 N-trimethyltransferase EZH2 [K11430; EC 2.1.1.356]
PHC2 (112872229): polyhomeotic-like protein 2 [K11457]
PHC3 (112849632): polyhomeotic-like protein 3 [K11458]
BMI1 (112867811): polycomb group RING finger protein 4 [K11459]
PCGF2 (112854034): polycomb group RING finger protein 2 [K11460]
SCMH1 (112868392): polycomb protein SCMH1 [K11461]
EED (112865164): polycomb protein EED [K11462]
SUZ12 (112852751): polycomb protein SUZ12 [K11463]
SCML1 (112871602): sex comb on midleg-like protein 1 [K11464]
SCML2 (112871653): sex comb on midleg-like protein 2 [K11465]
PHF1 (112862134): PHD finger protein 1 [K11467]
YAF2 (112867623): YY1-associated factor 2 [K11468]
RYBP (112857690): RING1 and YY1-binding protein [K11469]
PCGF6 (112854503): polycomb group RING finger protein 6 [K11470]
ASXL2 (112864240): additional sex combs-like protein [K11471]
ASXL3 (112868196): additional sex combs-like protein [K11471]
ASXL1 (112869541): additional sex combs-like protein [K11471]
JARID2 (112853556): protein Jumonji [K11478]
AURKB (112857097): aurora kinase B [K11479; EC 2.7.11.1]
MTF2 (112868648): metal-response element-binding transcription factor 2 [K11485]
PHF19 (112848414): PHD finger protein 19 [K11486]
PCGF1 (112869181): polycomb group RING finger protein 1 [K11487]
PCGF3 (112858067): polycomb group RING finger protein 3 [K11488]
PCGF5 (112854274): polycomb group RING finger protein 5 [K11489]
112862462: chromobox protein homolog 3-like [K11586]
CBX3 (112866650): chromobox protein homolog 3 isoform X1 [K11586]
RBBP7 (112871634): histone-binding protein RBBP7 [K11659]
DCAF7 (112864645): DDB1- and CUL4-associated factor 7 [K11805]
USP7 (112853157): LOW QUALITY PROTEIN: ubiquitin carboxyl-terminal hydrolase 7 [K11838; EC 3.4.19.12]
USP16 (112850478): ubiquitin carboxyl-terminal hydrolase 16 [K11844; EC 3.4.19.12]
USP45 (112862108): ubiquitin carboxyl-terminal hydrolase 45 isoform X1 [K11844; EC 3.4.19.12]
TEX10 (112872128): testis-expressed protein 10 [K14827]
WDR5B (112850302): COMPASS component SWD3 [K14963]
WDR5 (112860371): COMPASS component SWD3 [K14963]
HCFC1 (112870844): host cell factor 1 [K14966]
EZH1 (112854058): [histone H3]-lysine27 N-trimethyltransferase EZH1 [K17451; EC 2.1.1.356]
AEBP2 (112867581): zinc finger protein AEBP2 isoform X1 [K17452]
AUTS2 (112859879): autism susceptibility gene 2 protein [K23214]
BCOR (112871483): bcl-6 corepressor [K23215]
MBD5 (112848494): methyl-CpG-binding domain protein 5 [K23219]
MGA (112855370): MAX gene-associated protein [K23399]
BCORL1 (112871038): BCL-6 corepressor-like protein 1 isoform X1 [K26199]
FBRS (112856238): fibrosin-1 [K26253]
LCOR (112854804): ligand-dependent corepressor [K26260]
SFMBT1 (112852479): scm-like with four MBT domains protein [K26269]
SFMBT2 (112867995): scm-like with four MBT domains protein [K26269]
MBD6 (112863773): methyl-CpG-binding domain protein 6 [K26585]

This pathway is Polycomb repressive complex - Puma concolor (puma).
KEGG pathway pcoo03083
Class: Genetic Information Processing > Chromosome
